Organism: Aspergillus oryzae RIB40. Proteins placed by automatic annotation (unreviewed entries).

Sub-pathway: AMP from IMP
Step 2 of 2: adenylosuccinate lyase (EC 4.3.2.2). Genes: AO090026000450 (Q2UEW5)
  N(6)-(1,2-dicarboxyethyl)-AMP = fumarate + AMP [RHEA:16853]
  (2S)-2-[5-amino-1-(5-phospho-beta-D-ribosyl)imidazole-4-carboxamido]succinate = 5-amino-1-(5-phospho-beta-D-ribosyl)imidazole-4-carboxamide + fumarate [RHEA:23920]

Pathway: AMP biosynthesis via de novo pathway (purine metabolism) in Aspergillus oryzae RIB40.
